EMBL GEMs Paenibacillus darwinianus Br: Glycolysis
Organism: Paenibacillus darwinianus Br
3 reactions and 2 genes.
The model file names no subsystems; reactions are grouped by the subsystem or pathway that their identifiers have in BiGG, VMH, KEGG or MetaCyc, so a group may be only a fragment of its pathway.

1. Dehydrogluconokinase, EC 2.7.1.13
   ATP + 2 H+ + 2-Dehydro-D-gluconate → ADP + 6-Phospho-2-dehydro-D-gluconate  (cytosol)
   Genes: WP_036585697.1

2. Phosphogluconate 2 dehydrogenase, EC 1.1.1.43
   Nicotinamide adenine dinucleotide phosphate - reduced + 6-Phospho-2-dehydro-D-gluconate ⇌ 6-Phospho-D-gluconate + 2 H+ + Nicotinamide adenine dinucleotide phosphate  (cytosol)
   Genes: WP_036586259.1

3. GADktpp, EC 1.1.99.3
   Flavin adenine dinucleotide oxidized [cytosol] + D-Gluconate [periplasm] ⇌ Flavin adenine dinucleotide reduced [cytosol] + 2-Dehydro-D-gluconate [periplasm]